FMN biosynthesis in [Ruminococcus] lactaris ATCC 29176

Class: Cofactor biosynthesis. Proteins placed by automatic annotation (unreviewed entries).

Sub-pathway: FMN from riboflavin (ATP route)
Step 1 of 1: riboflavin kinase (EC 2.7.1.26); FAD synthase (EC 2.7.7.2). Genes: ribF (RUMLAC_01778, B5CQN1)
  riboflavin + ATP = FMN + ADP + H(+) [RHEA:14357]
  FMN + ATP + H(+) = FAD + diphosphate [RHEA:17237]
